One subsystem of EMBL GEMs Clostridium neonatale LCDC no 99 A 005, a genome-scale metabolic model of Clostridium neonatale LCDC no 99 A 005: 19 reactions and 18 genes.
The model file names no subsystems; reactions are grouped by the subsystem or pathway that their identifiers have in BiGG, VMH, KEGG or MetaCyc, so a group may be only a fragment of its pathway.

1. Adenosylhomocysteinase, EC 3.3.1.1
   S-Adenosyl-L-homocysteine + H2O <-> Adenosine + L-Homocysteine  (cytosol)

2. Cystathionine beta synthase, EC 4.2.1.22
   L-Homocysteine + L-Serine -> L-Cystathionine + H2O  (cytosol)
   Genes: WP_058294079.1

3. Cystathionine g lyase, EC 4.4.1.1
   L-Cystathionine + H2O -> 2-Oxobutanoate + L-Cysteine + Ammonium  (cytosol)
   Genes: CNEONATNEC86_RS04560

4. O-succinylhomoserine lyase (L-cysteine), EC 2.5.1.48
   L-Cysteine + O-Succinyl-L-homoserine -> L-Cystathionine + H+ + Succinate  (cytosol)
   Genes: WP_083498719.1

5. Cystathionine b-lyase, EC 4.4.1.8
   L-Cystathionine + H2O -> L-Homocysteine + Ammonium + Pyruvate  (cytosol)
   Genes: WP_058294864.1 or WP_058296791.1 or WP_058296792.1

6. Methionine synthase, EC 2.1.1.13
   5-Methyltetrahydrofolate + L-Homocysteine -> H+ + L-Methionine + 5,6,7,8-Tetrahydrofolate  (cytosol)
   Genes: CNEONATNEC86_RS08110 or WP_058294744.1 or WP_058295845.1

7. Methionine adenosyltransferase, EC 2.5.1.6
   ATP + H2O + L-Methionine -> S-Adenosyl-L-methionine + Phosphate + Diphosphate  (cytosol)
   Genes: metK

8. Methionine oxidation (spontaneous)
   Hydrogen peroxide + L-Methionine -> H2O + L-Methionine Sulfoxide  (cytosol)
   Genes: none (spontaneous)

9. L-methionine-S-oxide reductase, EC 1.8.4.14
   L-Methionine Sulfoxide + Reduced thioredoxin -> H2O + L-Methionine + Oxidized thioredoxin  (cytosol)
   Genes: msrA or (msrA and trxA)

10. Methionine oxidation 2 (spontaneous)
   Hydrogen peroxide + L-Methionine -> H2O + L-methionine-R-sulfoxide  (cytosol)
   Genes: none (spontaneous)

11. L-methionine-R-sulfoxide reductase, EC 1.8.4.14
   L-methionine-R-sulfoxide + Reduced thioredoxin -> H2O + L-Methionine + Oxidized thioredoxin  (cytosol)
   Genes: msrA

12. S-adenosylhomocysteine nucleosidase, EC 3.2.2.9
   S-Adenosyl-L-homocysteine + H2O -> Adenine + S-Ribosyl-L-homocysteine  (cytosol)
   Genes: CNEONATNEC86_RS19980

13. S-ribosylhomocysteine cleavage enzyme, EC 4.4.1.21
   S-Ribosyl-L-homocysteine -> 4,5-dihydroxy-2,3-pentanedione + L-Homocysteine  (cytosol)
   Genes: CNEONATNEC86_RS20460

14. 4,5-dihydroxy-2,3-pentanedione cyclization (spontaneous)
   4,5-dihydroxy-2,3-pentanedione -> (2R,4S)-2-methyl-2,4-dihydroxydihydrofuran-3-one  (cytosol)
   Genes: none (spontaneous)

15. (2R,4S)-2-methyl-2,3,3,4-tetrahydroxytetrahydrofuran synthesis (spontaneous)
   H2O + (2R,4S)-2-methyl-2,4-dihydroxydihydrofuran-3-one -> (2R,4S)-2-methyl-2,3,3,4-tetrahydroxytetrahydrofuran  (cytosol)
   Genes: none (spontaneous)

16. Homoserine O trans acetylase, EC 2.3.1.31
   Acetyl-CoA + L-Homoserine <-> Coenzyme A + O Acetyl L homoserine  (cytosol)
   Genes: CNEONATNEC86_RS02895 or WP_058294334.1 or WP_058294676.1

17. O acetylhomoserine  thiol  lyase, EC 2.5.1.49
   Hydrogen sulfide + O Acetyl L homoserine -> Acetate + H+ + L-Homocysteine  (cytosol)
   Genes: WP_058293463.1 or WP_058294334.1 or WP_083498719.1

18. Homoserine O-succinyltransferase, EC 2.3.1.46
   L-Homoserine + Succinyl-CoA -> Coenzyme A + O-Succinyl-L-homoserine  (cytosol)
   Genes: WP_058294676.1

19. O-succinylhomoserine lyase (H2S), EC 2.5.1.48
   Hydrogen sulfide + O-Succinyl-L-homoserine -> H+ + L-Homocysteine + Succinate  (cytosol)
   Genes: WP_058294334.1

Genes: CNEONATNEC86_RS19980, WP_058293463.1, WP_058294334.1, WP_083498719.1, CNEONATNEC86_RS04560, WP_058294864.1, WP_058296791.1, WP_058296792.1, WP_058294079.1, CNEONATNEC86_RS02895, WP_058294676.1, metK, CNEONATNEC86_RS08110, WP_058294744.1, WP_058295845.1, msrA, trxA, CNEONATNEC86_RS20460

Subsystem: Methionine Metabolism